Glyoxylate cycle in Zestomonas carbonaria

Class: Carbohydrate metabolism. Proteins placed by automatic annotation (unreviewed entries).

Sub-pathway: (S)-malate from isocitrate
Step 2 of 2: malate synthase (EC 2.3.3.9). Genes: glcB_2 (PSEWESI4_04851, A0A7U7EST9), glcB_1 (PSEWESI4_00852, A0A7U7I959)
  glyoxylate + acetyl-CoA + H2O = (S)-malate + CoA + H(+) [RHEA:18181]
